A KEGG organism pathway
Organism: Bradyrhizobium septentrionale (Prokaryotes > Bacteria > Alphaproteobacteria > Bradyrhizobium)
Genes are placed on KEGG's reference pathway by orthology. The organism may not use every step.

[Genes]
- HAP48_0005015: aspartate/glutamate racemase family protein [K01779; EC 5.1.1.13]

[Compounds on the reference map, across all species]
L-Serine; Viomycin; Bleomycin B2; Microcystin LR; Gramicidin S; Pristinamycin IA; Mycosubtilin; Tyrocidine; Fengycin; Surfactin; Lichenysin D; Iturin A; Bacillomycin D; Syringomycin; Bacitracin A; Aminomalonyl-[acp]; Colibactin

This pathway is Nonribosomal peptide structures - Bradyrhizobium septentrionale.
KEGG pathway bsep01054
Class: Metabolism > Metabolism of terpenoids and polyketides
